arachidonate biosynthesis IV (8-detaturase, lower eukaryotes)

Organism: Zea mays CML333
Source: MaizeGDB_E2P2_CML333 E2P2 pathway table (computationally predicted pathway/genome database)

Identifier: PWY-7601
Pathway class: Arachidonate Biosynthesis
Evidence in the reference record: computational

Summary (from the reference record of this pathway):
Summary from MetaCyc:

General Background

Long-chain polyunsaturated fatty acids (PUFAs) are fatty acid that have 13 or more carbon atoms and contain more than one double bond in their backbone. Mammals require PUFAs, and most can convert certain PUFAs to other forms, but all mammals depend on certain PUFAs in their diet. Those are called essential fatty acids, and are classified as either ω3 or ω6 fatty acids, depending on the distance of the last double bond from the end of the molecule.

PUFAs are not commonly found in higher plants, which typically produce saturated and mono-unsaturated long chain fatty acids as common constituents of their lipids. They are produced by many algae, lower ukaryotes, mosses and ferns, where they are found in all major glycerol lipids and represent major constituents of membranes [PMID 16728405]. They are also produced by some marine bacteria that are adapted to cold temperatures and high pressure.

Arachidonate (arachidonic acid) is a polyunsaturated ω-6 fatty acid with a 20-carbon chain and four cis-double bonds. It is produced de novo at high levels by mosses, by some lower eukaryotes (e.g. Euglena), and by some marine bacteria adapted to low temperatures and high pressures.

About this Pathway

The most common arachidonate synthesis pathway is the 6-desaturase/Δ6-elongase pathway, in which linoleate is first desaturated by a 6-desaturase to yield γ-linolenate, followed by a Δ6-elongation to produce di-homo-γ-linolenate and a second desaturation by a 5-desaturase to form arachidonate (see for example arachidonate biosynthesis I (6-desaturase, lower eukaryotes)). However, some of the organisms that produce arachidonate lack a 6-desaturase and utilize an alternative pathway that includes a Δ9 elongase and an 8-desaturase, as described in this pathway [PMID 10328826].

The Δ8 pathway has been described in the ciliated protozoan Tetrahymena pyriformis [PMID 5961271], in the soil amoebae Acanthamoeba sp. [PMID 4309952], in euglenoid species [PMID 14216427] and in the microalga Rebecca salina [PMID 17291553]. Interestingly, it has also been described in rat and human testis ([PMID 588579, 459715], but not in healthy breast tissue or brain.

See also icosapentaenoate biosynthesis V (8-desaturase, lower eukaryotes).

Reaction steps:
1. malonyl-CoA + linoleoyl-CoA + H+ => (11Z,14Z)-3-oxoicosadienoyl-CoA + CO2 + coenzyme A (EC 2.3.1.199; RXN-16094)
   enzyme: very-long-chain 3-oxoacyl-CoA synthase, encoded by Zm00026ab004870, Zm00026ab006230, Zm00026ab009120, Zm00026ab010560, Zm00026ab018480, Zm00026ab026450, Zm00026ab046080, Zm00026ab048120, Zm00026ab054300, Zm00026ab057220, Zm00026ab070990, Zm00026ab096890, Zm00026ab117940, Zm00026ab134490, Zm00026ab164170, Zm00026ab164180, Zm00026ab169100, Zm00026ab180410, Zm00026ab184480, Zm00026ab192180, Zm00026ab225630, Zm00026ab243370, Zm00026ab256090, Zm00026ab261480, Zm00026ab283560, Zm00026ab299390, Zm00026ab299770, Zm00026ab314200, Zm00026ab322680, Zm00026ab345230, Zm00026ab346970, Zm00026ab347270, Zm00026ab382820, Zm00026ab388220, Zm00026ab394420, Zm00026ab400830, Zm00026ab401960, Zm00026ab402950, Zm00026ab416520
2. (11Z,14Z)-3-oxoicosadienoyl-CoA + NADPH + H+ => (3R)-hydroxy-(11Z,14Z)-icosa-11,14-dienoyl-CoA + NADP+ (EC 1.1.1.330; RXN-16095)
   enzyme: very-long-chain 3-oxoacyl-CoA reductase, encoded by Zm00026ab001100, Zm00026ab017140, Zm00026ab022660, Zm00026ab048490, Zm00026ab124280, Zm00026ab185500, Zm00026ab203410, Zm00026ab248690, Zm00026ab310990, Zm00026ab381520, Zm00026ab383910, Zm00026ab394080, Zm00026ab423520
3. (3R)-hydroxy-(11Z,14Z)-icosa-11,14-dienoyl-CoA => (2E, 11Z,14Z)-icosa-2,11,14-trienoyl-CoA + H2O (EC 4.2.1.134; RXN-16096)
   enzyme: very-long-chain (3R)-3-hydroxyacyl-CoA dehydratase, encoded by Zm00026ab124370, Zm00026ab339230, Zm00026ab354820, Zm00026ab382830
4. (2E, 11Z,14Z)-icosa-2,11,14-trienoyl-CoA + NADPH + H+ => (11Z,14Z)-icosa-11,14-dienoyl-CoA + NADP+ (EC 1.3.1.93; RXN-16097)
   enzyme: very-long-chain enoyl-CoA reductase, encoded by Zm00026ab339220
5. (11Z,14Z)-icosa-11,14-dienoyl-CoA + a glycerolipid => a [glycerolipid]-(11Z,14Z)-icosa-11,14-dienoate + coenzyme A (EC 2.3.1; RXN-16098)
   no enzyme is linked to this step in the database
6. a [glycerolipid]-(11Z,14Z)-icosa-11,14-dienoate + dioxygen + 2 ferrocytochrome b5 + 2 H+ => a [glycerolipid]-di-homo-γ-linolenate + 2 H2O + 2 ferricytochrome b5 (EC 1.14.19.4; RXN-16099)
   no enzyme is linked to this step in the database
7. a [glycerolipid]-di-homo-γ-linolenate + 2 ferrocytochrome b5 + dioxygen + 2 H+ => a [glycerolipid]-arachidonate + 2 ferricytochrome b5 + 2 H2O (EC 1.14.19.30; RXN-8346)
   no enzyme is linked to this step in the database

Genes (57): Zm00026ab004870, Zm00026ab006230, Zm00026ab009120, Zm00026ab010560, Zm00026ab018480, Zm00026ab026450, Zm00026ab046080, Zm00026ab048120, Zm00026ab054300, Zm00026ab057220, Zm00026ab070990, Zm00026ab096890, Zm00026ab117940, Zm00026ab134490, Zm00026ab164170, Zm00026ab164180, Zm00026ab169100, Zm00026ab180410, Zm00026ab184480, Zm00026ab192180, Zm00026ab225630, Zm00026ab243370, Zm00026ab256090, Zm00026ab261480, Zm00026ab283560, Zm00026ab299390, Zm00026ab299770, Zm00026ab314200, Zm00026ab322680, Zm00026ab345230, Zm00026ab346970, Zm00026ab347270, Zm00026ab382820, Zm00026ab388220, Zm00026ab394420, Zm00026ab400830, Zm00026ab401960, Zm00026ab402950, Zm00026ab416520, Zm00026ab001100, Zm00026ab017140, Zm00026ab022660, Zm00026ab048490, Zm00026ab124280, Zm00026ab185500, Zm00026ab203410, Zm00026ab248690, Zm00026ab310990, Zm00026ab381520, Zm00026ab383910, Zm00026ab394080, Zm00026ab423520, Zm00026ab124370, Zm00026ab339230, Zm00026ab354820, Zm00026ab382830, Zm00026ab339220
